# RNA processing > RNA surveillance > non-canonical RNA decapping and decay > exoribonuclease (RAT1/XRN2)

Organism: Gossypium hirsutum
Source: MapMan bin assignment (PLAZA 5.0)

Genes assigned to this bin (4):
Gohir.A05G187400, Gohir.A05G257200, Gohir.D05G190300, Gohir.D05G258700

Identifier: 16.4.3.2
Parent bin: RNA processing > RNA surveillance > non-canonical RNA decapping and decay
